AGORA2 Sutterella parvirubra YIT 11816: Urea cycle
Organism: Sutterella parvirubra YIT 11816
3 reactions and 3 genes.

reaction | equation | compartment | EC | gene rule | PMID
L-Glutamate 5-Semialdehyde Dehydratase (Spontaneous) | L-Glutamate 5-semialdehyde → 1-Pyrroline-5-carboxylate + Water + proton | cytosol | - | - | -
ornithine carbamoyltransferase | Carbamoyl phosphate + Ornithine ⇌ L-citrulline + proton + hydrogenphosphate | cytosol | 2.1.3.3 | g.27712.CDS.518 | -
Ornithine Decarboxylase | proton + Ornithine → Carbon dioxide + Putrescine | cytosol | 4.1.1.17 | g.27712.CDS.1577 or g.27712.CDS.267 | -

Genes: g.27712.CDS.518, g.27712.CDS.1577, g.27712.CDS.267